Organism: Utricularia gibba
Source: MapMan bin assignment (PLAZA 5.0)

Component POLD1 (1):
unitig_736.g22673

Component POLD3 (1):
unitig_746.g26692

Component POLD4 (1):
unitig_52.g17685

MapMan bin: Cell cycle organisation > DNA replication > elongation > DNA polymerase delta complex
Identifier: 13.2.3.2
Parent bin: Cell cycle organisation > DNA replication > elongation
Child terms with annotated genes: Cell cycle organisation > DNA replication > elongation > DNA polymerase delta complex > component POLD1 (1); Cell cycle organisation > DNA replication > elongation > DNA polymerase delta complex > component POLD3 (1); Cell cycle organisation > DNA replication > elongation > DNA polymerase delta complex > component POLD4 (1)
